Lysosome - Trachymyrmex cornetzi
KEGG pathway tcz04142
Organism: Trachymyrmex cornetzi (Eukaryotes > Animals > Insects > Hymenoptera)
The steps and any description are KEGG's general ones. This genome's genes are matched to them by orthology.
Only part of this genome's gene assignments is listed here.
Class: Cellular Processes > Transport and catabolism

Lysosomes are membrane-delimited organelles in animal cells serving as the cell's main digestive compartment to which all sorts of macromolecules are delivered for degradation. They contain more than 40 hydrolases in an acidic environment (pH of about 5). After synthesis in the ER, lysosomal enzymes are decorated with mannose-6-phosphate residues, which are recognized by mannose-6-phosphate receptors in the trans-Golgi network. They are packaged into clathrin-coated vesicles and are transported to late endosomes. Substances for digestion are acquired by the lysosomes via a series of processes including endocytosis, phagocytosis, and autophagy.

## Genes
- fab1 (108769078): 1-phosphatidylinositol-3-phosphate 5-kinase [K00921; EC 2.7.1.150]
- 108761101: lipase 3-like [K01052; EC 3.1.1.13]
- 108765426: lipase 3-like [K01052; EC 3.1.1.13]
- 108767960: lipase 3-like [K01052; EC 3.1.1.13]
- 108762177: arylsulfatase B-like [K01135; EC 3.1.6.12]
- Ids (108758756): iduronate 2-sulfatase [K01136; EC 3.1.6.13]
- 108758709: N-acetylglucosamine-6-sulfatase [K01137; EC 3.1.6.14]
- DNaseII (108760359): deoxyribonuclease II [K01158; EC 3.1.22.1]
- beta-Man (108765320): beta-mannosidase [K01192; EC 3.2.1.25]
- 108759951: beta-glucuronidase [K01195; EC 3.2.1.31]
- 108762301: hyaluronoglucosaminidase [K01197; EC 3.2.1.35]
- 108762488: glucosylceramidase-like [K01201; EC 3.2.1.45]
- 108765470: alpha-N-acetylgalactosaminidase [K01204; EC 3.2.1.49]
- Naglu (108762428): alpha-N-acetylglucosaminidase [K01205; EC 3.2.1.50]
- CtsL1 (108764601): cathepsin L [K01365; EC 3.4.22.15]
- 108770535: lysosomal aspartic protease-like [K01379; EC 3.4.23.5]
- Sgsh (108769276): N-sulfoglucosamine sulfohydrolase [K01565; EC 3.10.1.1]
- VhaSFD (108760022): V-type H+-transporting ATPase subunit H [K02144]
- 108769504: V-type H+-transporting ATPase subunit A [K02145; EC 7.1.2.2]
- VhaAC39-1 (108761188): V-type H+-transporting ATPase subunit d [K02146]
- Vha55 (108765749): V-type H+-transporting ATPase subunit B [K02147]
- Vha44 (108767998): V-type H+-transporting ATPase subunit C [K02148]
- Vha26 (108766564): V-type H+-transporting ATPase subunit E [K02150]
- Vha14-1 (108757493): V-type H+-transporting ATPase subunit F [K02151]
- Vha13 (108769160): V-type H+-transporting ATPase subunit G [K02152]
- 108761357: V-type H+-transporting ATPase subunit e [K02153]
- Vha16 (108769425): V-type H+-transporting ATPase 16kDa proteolipid subunit [K02155]
- 108758011: V-type H+-transporting ATPase 21kDa proteolipid subunit [K03661]
- 108758424: V-type H+-transporting ATPase S1 subunit [K03662]
- Lamtor3 (108768042): ragulator complex protein LAMTOR3 [K04370]
- Chc (108759330): clathrin heavy chain [K04646]
- ClC-b (108766595): chloride channel 7 [K05016]
- 108771158: ATP-binding cassette, subfamily A (ABC1), member 5 [K05648]
- 108769538: lysophospholipase III [K06129; EC 3.1.1.5]
- 108763784: tetraspanin-4-like [K06497]
- Lamp1 (108770711): lysosomal-associated membrane protein 1/2 [K06528]
- Lerp (108759408): insulin-like growth factor 2 receptor [K06564]
- Tor (108763404): serine/threonine-protein kinase mTOR [K07203; EC 2.7.11.1]
- raptor (108769288): regulatory associated protein of mTOR [K07204]
- Rab7 (108768619): Ras-related protein Rab-7A [K07897; EC 3.6.5.2]
- Arl8 (108768890): ADP-ribosylation factor-like protein 8 [K07955]
- Gnptab (108761717): UDP-N-acetylglucosamine-lysosomal-enzyme [K08239; EC 2.7.8.17]
- Lst8 (108768038): target of rapamycin complex subunit LST8 [K08266]
- Blos4 (108762055): biogenesis of lysosome-related organelles complex 1 subunit 4 [K08366]
- Syx17 (108759776): syntaxin 17 [K08491]
- Snap29 (108758732): synaptosomal-associated protein 29 [K08509]
- Mitf (108768907): microphthalmia-associated transcription factor [K09455]
- 108767897: cation-dependent mannose-6-phosphate receptor [K10089]
- AP-2alpha (108758792): AP-2 complex subunit alpha [K11824]
- AP-2mu (108767557): AP-2 complex subunit mu-1 [K11826]
- AP-2sigma (108767811): AP-2 complex subunit sigma-1 [K11827]
- Cln7 (108768111): MFS transporter, DHA1 family, ceroid-lipofuscinosis neuronal protein 7 [K12307]
- 108767583: beta-galactosidase [K12309; EC 3.2.1.23]
- LManII (108763303): lysosomal alpha-mannosidase [K12311; EC 3.2.1.24]
- 108761426: lysosomal alpha-glucosidase [K12316; EC 3.2.1.20]
- 108770511: sphingomyelin phosphodiesterase [K12350; EC 3.1.4.12]
- Hexo1 (108768542): hexosaminidase [K12373; EC 3.2.1.52]
- Sap-r (108760320): saposin [K12382]
- 108764144: protein patched homolog 1-like [K12385]
- 108758429: uncharacterized protein LOC108758429 [K12386]
- Ctns (108758434): cystinosin homolog isoform X1 [K12386]
- Cln3 (108766872): battenin [K12389]
- AP-1gamma (108770701): AP-1 complex subunit gamma-1 [K12391]
- AP-1-2beta (108759759): AP-1 complex subunit beta-1 [K12392]
- AP-1mu (108764962): AP-1 complex subunit mu [K12393]
- AP-1sigma (108759816): AP-1 complex subunit sigma 1/2 [K12394]
- garnet (108767353): AP-3 complex subunit delta [K12396]
- rb (108763571): AP-3 complex subunit beta [K12397]
- or (108766728): AP-3 complex subunit sigma [K12399]
- Gga (108768102): ADP-ribosylation factor-binding protein GGA [K12404]
- 108768512: epididymal secretory protein E1 [K13443]
- 108760306: proton-coupled amino acid transporter-like protein pathetic [K14209]
- 108765622: proton-coupled amino acid transporter 1-like isoform X1 [K14209]
- 108761836: solute carrier family 38 (sodium-coupled neutral amino acid transporter), member 9 [K14995]
- PRAS40 (108769386): proline-rich AKT1 substrate 1 [K16184]
- RagA-B (108761370): Ras-related GTP-binding protein A/B [K16185]
- RagC-D (108759569): Ras-related GTP-binding protein C/D [K16186]
- Lamtor5 (108759559): uncharacterized protein LOC108759559 isoform X1 [K16344]
- Blos2 (108758235): biogenesis of lysosome-related organelles complex 1 subunit 2 [K16750]
- Tpcn1 (108763603): two pore calcium channel protein 1 [K16896]
- Vps26 (108765443): vacuolar protein sorting-associated protein 26A/B [K18466]
- Vps29 (108763584): vacuolar protein sorting-associated protein 29 [K18467]
- 108760506: vacuolar protein sorting-associated protein 35 [K18468]
- SPG11 (108762033): spatacsin [K19026]
- Sptz (108764052): zinc finger FYVE domain-containing protein 26 [K19027]
- 108765858: oxysterol-binding protein-related protein 1/2 [K20174]
- Vps11 (108769251): vacuolar protein sorting-associated protein 11 [K20179]
- Vps16A (108763510): vacuolar protein sorting-associated protein 16 [K20180]
- dor (108767786): vacuolar protein sorting-associated protein 18 [K20181]
- car (108758674): vacuolar protein sorting-associated protein 33A [K20182]
- Vps39 (108765243): Vam6/Vps39-like protein vacuolar protein sorting-associated protein 39 [K20183]
- lt (108770952): vacuolar protein sorting-associated protein 41 [K20184]
- Blos1 (108765687): biogenesis of lysosome-related organelles complex 1 subunit 1 [K20185]
- Pldn (108768062): biogenesis of lysosome-related organelles complex 1 subunit 6 [K20188]
- Dysb (108770213): dysbindin [K20189]
- Lamtor1 (108760776): ragulator complex protein LAMTOR1 [K20397]
- Lamtor2 (108766906): ragulator complex protein LAMTOR2 [K20398]
- Lamtor4 (108766541): ragulator complex protein LAMTOR4 [K20399]
- Tti1 (108759973): TELO2-interacting protein 1 [K20403]
- Osbp (108760812): oxysterol-binding protein 1 [K20456]
- 108759091: KxDL motif-containing protein 1 [K20818]
- BORCS5 (108769806): BLOC-1 related complex subunit 5 [K20819]
- BORCS6 (108758523): BLOC-1 related complex subunit 6 [K20820]
- BORCS7 (108767285): BLOC-1 related complex subunit 7 [K20821]
- 108763388: BLOC-1 related complex subunit 8 [K20822]
- Mvl (108765932): natural resistance-associated macrophage protein 2 [K21398]
- FIG4 (108767985): phosphatidylinositol 3,5-bisphosphate 5-phosphatase [K22913; EC 3.1.3.-]
- Plekhm1 (108760871): pleckstrin homology domain-containing family M member 1 [K23282]
- Rbcn-3A (108769409): rabconnectin-3a [K24155]
- rogdi (108763093): protein rogdi [K24628]
- Rbcn-3B (108760809): rabconnectin-3b [K24738]
- mtd (108767118): nuclear receptor coactivator 7 [K25442]
- anchor (108769537): lysosomal cholesterol signaling protein [K28455]
